A KEGG organism pathway
Organism: Bradyrhizobium canariense (Prokaryotes > Bacteria > Alphaproteobacteria > Bradyrhizobium)
Projected from a reference pathway through KEGG orthologs, so not all of it need apply to this organism.

Reaction sequence 1
1. D-Glucose 1-phosphate => dTDP-glucose. dTTP + D-Glucose 1-phosphate <=> Diphosphate + dTDP-glucose (R02328, EC 2.7.7.24). Catalysed by glucose-1-phosphate thymidylyltransferase: rfbA (BcanWSM471_10295).
2. dTDP-glucose => dTDP-4-oxo-6-deoxy-D-glucose. dTDP-glucose <=> dTDP-4-oxo-6-deoxy-D-glucose + H2O (R06513, EC 4.2.1.46). Catalysed by dTDP-glucose 4,6-dehydratase: rfbB (BcanWSM471_10290).
3. dTDP-4-oxo-6-deoxy-D-glucose <=> dTDP-4-dehydro-beta-L-rhamnose (R06514, EC 5.1.3.13). Catalysed by dTDP-4-dehydrorhamnose 3,5-epimerase: rfbC (BcanWSM471_10300).
4. dTDP-4-dehydro-beta-L-rhamnose => dTDP-L-rhamnose. dTDP-L-rhamnose + NADP+ <=> dTDP-4-dehydro-beta-L-rhamnose + NADPH + H+ (R02777, EC 1.1.1.133). Catalysed by dTDP-4-dehydrorhamnose reductase: rfbD (BcanWSM471_10305).

Further reactions
dTDP-6-deoxy-beta-L-talose <=> dTDP-L-rhamnose (R10279, EC 5.1.3.25). Catalysed by dTDP-L-rhamnose 4-epimerase: BcanWSM471_27865.

This pathway is Polyketide sugar unit biosynthesis - Bradyrhizobium canariense.
KEGG pathway bcan00523
Class: Metabolism > Metabolism of terpenoids and polyketides

Modules complete in this genome
dTDP-L-Rha biosynthesis, Glc-1P => dTDP-L-Rha (M00793)
